# Protein modification > glycosylation > N-linked glycosylation > dolichol-phosphate biosynthesis

Organism: Eragrostis curvula
Source: MapMan bin assignment (PLAZA 5.0)

Protein modification > glycosylation > N-linked glycosylation > dolichol-phosphate biosynthesis > polyprenol reductase (PPRD) (1):
EJB05_39625

Protein modification > glycosylation > N-linked glycosylation > dolichol-phosphate biosynthesis > dehydro-dolichyl diphosphate synthase (DPS) (8):
EJB05_12797, EJB05_08490, EJB05_18380, EJB05_12965, EJB05_12966, EJB05_12799, EJB05_08509, EJB05_12793

Protein modification > glycosylation > N-linked glycosylation > dolichol-phosphate biosynthesis > cis-prenyltransferase (LEW1) (2):
EJB05_24704, EJB05_07687

Protein modification > glycosylation > N-linked glycosylation > dolichol-phosphate biosynthesis > dolichol kinase (DOK) (1):
EJB05_25285

Identifier: 18.1.1.1
Parent bin: Protein modification > glycosylation > N-linked glycosylation
Child terms with annotated genes: Protein modification > glycosylation > N-linked glycosylation > dolichol-phosphate biosynthesis > polyprenol reductase (PPRD) (1); Protein modification > glycosylation > N-linked glycosylation > dolichol-phosphate biosynthesis > dehydro-dolichyl diphosphate synthase (DPS) (8); Protein modification > glycosylation > N-linked glycosylation > dolichol-phosphate biosynthesis > cis-prenyltransferase (LEW1) (2); Protein modification > glycosylation > N-linked glycosylation > dolichol-phosphate biosynthesis > dolichol kinase (DOK) (1)
